L-Lyxose Degradation (SMP0532069)

Organism: Bradyrhizobium japonicum USDA 6
Category: Metabolite Pathway / Metabolic
Propagated by homology from SMP0002112

Summary
L-lyxose is a sugar and a monosaccharide containing five carbon atoms and aldehyde group. Wild-type E.coli can't utilize L-lyxose as its source of carbon and energy. In mutated E.coli, it can metabolize l-lyxose through utilization of enzymes of the rhamnose, arabinose and 2,3-diketo-L-gulonate systems. β-L-lyxopyranose enter cell by L-rhamnose-proton symporter, then convert to l-xylulose by L-rhamnose isomerase. L-xylulose is further metabolized to L-xylulose-5-phosphate with energy ATP. Putative L-ribulose-5-phosphate 3-epimerase can convert L-xylulose -5-phosphate to L-ribulose 5-phosphate, and L-ribulose 5-phosphate 4-epimerase can catalyze L-ribulose 5-phosphate to xylulose 5-phosphate for further pentose phosphate.

Genes in the diagram
nopV

Compounds and other labels in the diagram
Adenosine diphosphate; Adenosine triphosphate; Hydrogen Ion;  L-ribulose 5-phosphate; L-xylulose; L-xylulose -5-phosphate; Phosphate; Protein; Xylulose 5-phosphate; β-L-lyxopyranose